Organism: Nicotiana sylvestris
Source: PlantRegMap

Genes with the motif in their promoter (370):
LOC104221296, LOC104241733, LOC104216708, LOC104244387, LOC104244126, LOC104217482, LOC104232100, LOC104239478, LOC104243225, LOC104234648, LOC104246269, LOC104212351, LOC104248850, LOC104238342, LOC104216224, LOC104223003, LOC104214077, LOC104219803, LOC104233932, LOC104244616, LOC104218465, LOC104236290, LOC104212848, LOC104219638, LOC104231376,
LOC104242314, LOC104210264, LOC104230901, LOC104233745, LOC104216597, LOC104246099, LOC104225282, LOC104226194, LOC104231251, LOC104235282, LOC104210248, LOC104241871, LOC104210873, LOC104241668, LOC104212343, LOC104212903, LOC104249764, LOC104224371, LOC104227709, LOC104226631, LOC104228033, LOC104220355, LOC104225354, LOC104246273, LOC104214899,
LOC104217460, LOC104222517, LOC104232651, LOC104212225, LOC104222970, LOC104229389, LOC104234306, LOC104234515, LOC104247366, LOC104249690, LOC104224648, LOC104226988, LOC104225125, LOC104217955, LOC104236172, LOC104248555, LOC104243697, LOC104226177, LOC104231609, LOC104246579, LOC104249201, LOC104246399, LOC104216030, LOC104235774, LOC104218494,
LOC104230452, LOC104230303, LOC104214292, LOC104220457, LOC104221706, LOC104243129, LOC104226623, LOC104210342, LOC104234413, LOC104225763, LOC104236399, LOC104233475, LOC104244116, LOC104242455, LOC104212745, LOC104238694, LOC104222021, LOC104249439, LOC104214804, LOC104237761, LOC104235860, LOC104240308, LOC104223874, LOC104236609, LOC104218807,
LOC104228734, LOC104235852, LOC104244284, LOC104231292, LOC104224202, LOC104212043, LOC104237358, LOC104238131, LOC104224187, LOC104235126, LOC104231767, LOC104236387, LOC104212092, LOC104224315, LOC104213143, LOC104239513, LOC104240730, LOC104221818, LOC104231887, LOC104235598, LOC104229433, LOC104248037, LOC104239031, LOC104227826, LOC104237510,
LOC104219680, LOC104227584, LOC104235820, LOC104247638, LOC104210431, LOC104233662, LOC104235851, LOC104217031, LOC104225517, LOC104228848, LOC104218225, LOC104228296, LOC104249366, LOC104212462, LOC104222611, LOC104247574, LOC104236882, LOC104240688, LOC104226450, LOC104237410, LOC104239692, LOC104238208, LOC104226291, LOC104242369, LOC104218788,
LOC104213163, LOC104236716, LOC104221423, LOC104227958, LOC104238737, LOC104238197, LOC104243230, LOC104236179, LOC104210894, LOC104232931, LOC104231917, LOC104239950, LOC104243770, LOC104215694, TRNAV-AAC, rps2, LOC104218069, LOC104224550, LOC104244932, LOC104226768, LOC104211947, LOC104239882, LOC104220315, LOC104232860, LOC104214557,
LOC104237695, LOC104223857, LOC104243944, LOC104249178, LOC104216142, LOC104238298, LOC104219806, LOC104213599, LOC104223771, LOC104213097, LOC104215552, LOC104242276, LOC104236076, LOC104215830, LOC104236922, LOC104237336, LOC104230739, LOC104239353, LOC104219887, LOC104234557, LOC104233933, LOC104221626, LOC104220977, LOC104249063, LOC104231270,
LOC104229877, LOC104235067, LOC104224159, LOC104228218, LOC104241829, LOC104247073, LOC104224887, LOC104241447, LOC104239287, LOC104235850, LOC104249198, LOC104221657, LOC104237932, LOC104243475, LOC104224947, LOC104246163, LOC104230563, LOC104234966, LOC104248086, LOC104244789, LOC104240782, LOC104228142, LOC104230150, LOC104249143, LOC104212392,
LOC104247959, LOC104248934, LOC104230884, LOC104230639, LOC104214434, LOC104238380, LOC104244741, LOC104218873, LOC104236694, LOC104237989, LOC104242924, LOC104229834, LOC104233293, LOC104225630, LOC104231803, LOC104226369, LOC104227784, LOC104215280, LOC104223054, LOC104224233, LOC104238139, LOC104240313, LOC104226374, LOC104227152, LOC104221180,
LOC104211895, LOC104215257, LOC104210193, LOC104217509, TRNAR-UCU, LOC104214525, LOC104230619, LOC104227647, LOC104215681, LOC104214012, LOC104243249, LOC104236753, LOC104214392, LOC104234913, LOC104247175, LOC104237016, LOC104227076, LOC104244472, LOC104237823, LOC104229983, LOC104240468, LOC104248757, LOC104233631, LOC104247588, LOC104229377,
LOC104246348, LOC104210991, LOC104245434, LOC104242541, LOC104212677, LOC104236828, LOC104222843, LOC104248539, LOC104218313, LOC104226726, LOC104223367, LOC104227889, LOC104213544, LOC104229236, LOC104237188, LOC104224251, LOC104237612, LOC104243393, LOC104231957, LOC104230333, LOC104235757, LOC104228129, LOC104249763, LOC104247445, LOC104246950,
LOC104222773, LOC104247195, LOC104231278, LOC104222359, LOC104239573, LOC104244626, LOC104212079, LOC104249041, LOC104234984, LOC104225069, LOC104215250, LOC104217498, LOC104216698, LOC104247947, LOC104219568, LOC104241002, LOC104213248, LOC104213075, LOC104233787, LOC104242181, LOC104213014, LOC104245833, LOC104248657, LOC104236180, LOC104242478,
LOC104217601, LOC104219107, LOC104245260, LOC104223161, LOC104243587, LOC104242901, LOC104238464, LOC104228991, LOC104249480, LOC104219555, LOC104222734, LOC104211624, LOC104214163, LOC104236712, LOC104239841, LOC104220222, LOC104213157, LOC104249991, LOC104241221, LOC104223093, LOC104230478, LOC104245857, LOC104227143, LOC104224274, LOC104222727,
LOC104232797, LOC104239959, LOC104227830, LOC104250117, LOC104228796, LOC104234940, LOC104224407, LOC104222602, LOC104242083, LOC104224291, LOC104242457, LOC104233113, LOC104219152, LOC104247424, LOC104243983, LOC104221041, LOC104223063, LOC104230169, LOC104223584, LOC104238611

Regulon: LOC104245890 targets
